One subsystem of AGORA2 Enterobacter roggenkampii 35734, a genome-scale metabolic model of Enterobacter roggenkampii 35734, version 2.01: 10 reactions and 5 genes.

reaction | equation | compartment | EC | gene rule | PMID
Myo-Inositol 1-Phosphatase | H2O + 1D-myo-inositol 1-phosphate(2-) -> myo-inositol + phosphate | cytosol | 3.1.3.25 | LI67_RS17845 | -
inositol 2 dehydrogenase | myo-inositol + NAD+ -> 2-Inosose + H+ + NADH | cytosol | 1.1.1.18 | - | -
2-Inosose dehydratase | 2-Inosose -> D-2,3-Diketo 4-deoxy-epi-inositol + H2O | cytosol | 4.2.1.44 | LI67_RS17445 | -
D-2,3-Diketo 4-deoxy-epi-inositol dehydratase | D-2,3-Diketo 4-deoxy-epi-inositol + H2O -> 2-deoxy-5-keto-D-gluconic acid + H+ | cytosol | 3.7.1 | LI67_RS17480 | -
5-deoxy-glucuronate isomerase (EC 5.3.1.-) | 5-Deoxy glucuronic acid <-> 2-deoxy-5-keto-D-gluconic acid | cytosol | 5.3.1.30 | LI67_RS17440 | -
2-Deoxy-5-Keto-D-gluconate kinase | ATP + 2-deoxy-5-keto-D-gluconic acid -> ADP + 6-phosphonato-5-dehydro-2-deoxy-D-gluconate(3-) + H+ | cytosol | 2.7.1.92 | LI67_RS17440 and LI67_RS17450 | -
2-Deoxy-5-keto-D-gluconate 6-phosphate aldolase | 6-phosphonato-5-dehydro-2-deoxy-D-gluconate(3-) -> Dihydroxyacetone phosphate + 3-oxopropanoate | cytosol | 4.1.2.29 | - | -
D-2,3-Dikety 4-deoxy-epi-inisitol dehydratase | D-2,3-Diketo 4-deoxy-epi-inositol + H2O -> 5-Deoxy glucuronic acid + H+ | cytosol | 3.7.1.22 | LI67_RS17480 | -
Myo-Inositol 3-Phosphatase | H2O + 1D-myo-inositol 3-phosphate(2-) -> myo-inositol + phosphate | cytosol | 3.1.3.25 | LI67_RS17845 | -
Myo-Inositol 4-Phosphatase | H2O + 1D-myo-inositol 4-phosphate(2-) -> myo-inositol + phosphate | cytosol | 3.1.3.25 | LI67_RS17845 | -

Genes: LI67_RS17445, LI67_RS17440, LI67_RS17450, LI67_RS17480, LI67_RS17845

Subsystem: Inositol phosphate metabolism